One subsystem of Path2Models BMID000000142399, a genome-scale metabolic model of Azospirillum brasilense Sp245: 35 reactions and 73 genes.
The model assigns no subsystems; reactions are grouped by the KEGG pathway of their KEGG reaction, so a group may be only a fragment of its pathway. Arrows are two-way because the pipeline did not curate directions.

1. D-fructose-1,6-bisphosphate D-glyceraldehyde-3-phosphate-lyase (glycerone-phosphate-forming), EC 4.1.2.13
   D-fructofuranose 1,6-bisphosphate(4-) <-> D-glyceraldehyde 3-phosphate + glycerone phosphate  (intracellular)
   Genes: AZOBR_150016 or AZOBR_p440083

2. ATP:glycerone phosphotransferase, EC 2.7.1.29
   H(+) + ADP + glycerone phosphate <-> ATP + glycerone  (intracellular)
   Genes: AZOBR_p220044 or AZOBR_p220045

3. ATP:D-fructose-6-phosphate 1-phosphotransferase, EC 2.7.1.11
   H(+) + D-fructofuranose 1,6-bisphosphate(4-) + ADP <-> ATP + beta-D-fructofuranose 6-phosphate(2-)  (intracellular)
   Genes: AZOBR_100017 or AZOBR_100390

4. D-Fructose-1,6-bisphosphate 1-phosphohydrolase, EC 3.1.3.11
   H2O + D-fructofuranose 1,6-bisphosphate(4-) <-> beta-D-fructofuranose 6-phosphate(2-) + phosphate  (intracellular)
   Genes: AZOBR_100390 or AZOBR_100017

5. 3-Phosphoserine:2-oxoglutarate aminotransferase, EC 2.6.1.52
   2-oxoglutarate + O-phospho-L-serine <-> 3-phospho-hydroxypyruvate + L-glutamate  (intracellular)
   Genes: AZOBR_150084

6. 3-Phospho-D-glycerate:NAD+ 2-oxidoreductase, EC 1.1.1.95
   H(+) + NADH(2-) + 3-phospho-hydroxypyruvate <-> 3-phospho-D-glycerate + NAD(+)  (intracellular)
   Genes: AZOBR_150137 or AZOBR_p130098

7. 2-Phospho-D-glycerate 2,3-phosphomutase, EC 5.4.2.1, 5.4.2.4
   3-phospho-D-glycerate <-> 2-phospho-D-glycerate  (intracellular)
   Genes: AZOBR_10440 or AZOBR_40314 or AZOBR_p1120003 or AZOBR_p430039

8. 2-phospho-D-glycerate hydro-lyase (phosphoenolpyruvate-forming), EC 4.2.1.11
   H2O + phosphoenolpyruvate <-> 2-phospho-D-glycerate  (intracellular)
   Genes: AZOBR_100325 or AZOBR_p420024

9. (S)-malate:NAD+ oxidoreductase, EC 1.1.1.299, 1.1.1.37, 1.1.1.38
   H(+) + NADH(2-) + oxaloacetate <-> NAD(+) + (S)-malate  (intracellular)
   Genes: AZOBR_200162

10. D-Glycerate:NAD+ 2-oxidoreductase, EC 1.1.1.26, 1.1.1.29, 1.1.1.79, 1.1.1.81
   H(+) + NADH(2-) + 3-hydroxypyruvate <-> D-glycerate + NAD(+)  (intracellular)
   Genes: AZOBR_110005 or AZOBR_40255

11. Formate:NAD+ oxidoreductase, EC 1.2.1.2
   formate + NAD(+) <-> NADH(2-) + CO(2)  (intracellular)
   Genes: AZOBR_70054 or AZOBR_70055 or AZOBR_70057 or AZOBR_p1100042 or AZOBR_p1100043 or AZOBR_p1100044 or AZOBR_p110137 or AZOBR_p110138 or AZOBR_p110139 or AZOBR_p110141 or AZOBR_p1110010 or AZOBR_p1110011 or AZOBR_p1110012

12. Formylmethanofuran:(acceptor) oxidoreductase, EC 1.2.99.5
   4 H(+) + methanofuranate(4-) + CO(2) + AH2 <-> N-formylmethanofuran(5-) + H2O + an oxidized electron acceptor  (intracellular)
   Genes: AZOBR_p270087 or AZOBR_p270088 or AZOBR_p270090

13. Formylmethanofuran:5,6,7,8-tetrahydromethanopterin 5-formyltransferase, EC 2.3.1.101
   H(+) + N-formylmethanofuran(5-) + 5,6,7,8-tetrahydromethanopterin(3-) <-> methanofuranate(4-) + N(5)-formyl-5,6,7,8-tetrahydromethanopterin(3-)  (intracellular)
   Genes: AZOBR_p270089

14. R08060, EC 1.2.99.5
   N-formylmethanofuran(5-) + H2O <-> methanofuranate(4-) + formate  (intracellular)
   Genes: AZOBR_p270087 or AZOBR_p270088 or AZOBR_p270090

15. S-Formylglutathione hydrolase, EC 3.1.2.12
   H2O + S-formylglutathionate(1-) <-> H(+) + formate + glutathione  (intracellular)
   Genes: AZOBR_p130212

16. formate:NADP+ oxidoreductase, EC 1.2.1.2, 1.2.1.43
   formate + NADP(+) <-> CO(2) + NADPH  (intracellular)
   Genes: AZOBR_70054 or AZOBR_70055 or AZOBR_70057 or AZOBR_p1100042 or AZOBR_p1100043 or AZOBR_p1100044 or AZOBR_p110137 or AZOBR_p110138 or AZOBR_p110139 or AZOBR_p110141 or AZOBR_p1110010 or AZOBR_p1110011 or AZOBR_p1110012

17. pyruvate:ferredoxin 2-oxidoreductase (CoA-acetylating), EC 1.2.7.-, 1.2.7.1
   H(+) + CO(2) + reduced ferredoxin + acetyl-CoA(4-) <-> CoA + oxidized ferredoxin + pyruvate  (intracellular)
   Genes: AZOBR_40292 or AZOBR_50034 or AZOBR_50035 or AZOBR_50036 or AZOBR_p110001 or AZOBR_p110002 or AZOBR_p1140119 or AZOBR_p1180036 or AZOBR_p1180037 or AZOBR_p230043 or AZOBR_p270287 or AZOBR_p310092 or AZOBR_p310094 or AZOBR_p420023

18. ATP:pyruvate,water phosphotransferase, EC 2.7.9.2
   H2O + pyruvate + ATP <-> 2 H(+) + AMP + phosphoenolpyruvate + phosphate  (intracellular)
   Genes: AZOBR_100175 or AZOBR_p1160003 or AZOBR_p420013

19. phosphate:oxaloacetate carboxy-lyase (adding phosphate;phosphoenolpyruvate-forming), EC 4.1.1.31
   H(+) + oxaloacetate + phosphate <-> CO(2) + H2O + phosphoenolpyruvate  (intracellular)
   Genes: AZOBR_p430062

20. 5,10-Methenyltetrahydromethanopterin 10-hydrolase (decyclizing), EC 3.5.4.27
   H2O + 5,10-(methanylylidene)tetrahydromethanopterin(2-) <-> H(+) + N(5)-formyl-5,6,7,8-tetrahydromethanopterin(3-)  (intracellular)
   Genes: AZOBR_p270082

21. S-(hydroxymethyl)glutathione dehydrogenase, EC 1.-.-.-, 1.1.1.284
   H(+) + NADH(2-) + S-formylglutathionate(1-) <-> S-(hydroxymethyl)glutathione(1-) + NAD(+)  (intracellular)
   Genes: AZOBR_p130213

22. methanol:NAD+ oxidoreductase, EC 1.1.1.244
   H(+) + NADH(2-) + formaldehyde <-> methanol + NAD(+)  (intracellular)
   Genes: AZOBR_20017 or AZOBR_p440183

23. Methanol:oxygen oxidereductase, EC 1.1.3.13
   hydrogen peroxide + formaldehyde <-> methanol + dioxygen  (intracellular)
   Genes: AZOBR_20017 or AZOBR_p440183

24. methanol:ferricytochrome-c oxidoreductase, EC 1.1.2.7
   2 H(+) + 2 ferrocytochrome c + formaldehyde <-> methanol + 2 ferricytochrome c  (intracellular)
   Genes: AZOBR_20017 or AZOBR_p440183

25. O-phospho-L-serine phosphohydrolase, EC 3.1.3.2, 3.1.3.26, 3.1.3.3, 3.1.3.8
   H2O + O-phospho-L-serine <-> L-serine + phosphate  (intracellular)
   Genes: AZOBR_100106

26. 5,10-Methylenetetrahydrofolate:glycine hydroxymethyltransferase, EC 2.1.2.1
   (6R)-5,10-methylenetetrahydrofolate + H2O + glycine <-> L-serine + (6S)-5,6,7,8-tetrahydrofolate  (intracellular)
   Genes: AZOBR_140239 or AZOBR_150031

27. 5,10-methylenetetrahydromethanopterin:glycine hydroxymethyltransferase, EC 2.1.2.-, 2.1.2.1
   H2O + glycine + 5,10-methylenetetrahydromethanopterin(3-) <-> L-serine + 5,6,7,8-tetrahydromethanopterin(3-)  (intracellular)
   Genes: AZOBR_140239

28. R08058, EC 4.3.-.-
   H2O + 5,10-methylenetetrahydromethanopterin(3-) <-> formaldehyde + 5,6,7,8-tetrahydromethanopterin(3-)  (intracellular)
   Genes: AZOBR_p270080

29. carbon monoxide dehydrogenase/acetyl-CoA synthase (CODH/ACS), EC 1.2.7.4, 1.2.99.2, 2.1.1.245, 2.3.1.-, 2.3.1.169
   H(+) + acetyl-CoA(4-) + 5,6,7,8-tetrahydromethanopterin(3-) <-> CoA + 5-methyl-5,6,7,8-tetrahydromethanopterin + carbon monoxide(1+)  (intracellular)
   Genes: AZOBR_120019 or AZOBR_120021 or AZOBR_p410013 or AZOBR_p410014

30. L-Serine:glyoxylate aminotransferase, EC 2.6.1.45
   L-serine + glyoxylate <-> glycine + 3-hydroxypyruvate  (intracellular)
   Genes: AZOBR_140239

31. acetyl-CoA:phosphate acetyltransferase, EC 2.3.1.8
   CoA + acetyl phosphate(2-) <-> acetyl-CoA(4-) + phosphate  (intracellular)
   Genes: AZOBR_180142 or AZOBR_40436

32. Acetate:CoA ligase (AMP-forming), EC 6.2.1.1
   diphosphate(3-) + AMP + acetyl-CoA(4-) <-> CoA + acetate + ATP  (intracellular)
   Genes: AZOBR_10049 or AZOBR_p1130006

33. ATP:acetate phosphotransferase, EC 2.7.2.1, 2.7.2.15
   acetyl phosphate(2-) + ADP <-> acetate + ATP  (intracellular)
   Genes: AZOBR_180141 or AZOBR_40437

34. R08059, EC 1.5.1.-
   NADPH + 5,10-(methanylylidene)tetrahydromethanopterin(2-) <-> NADP(+) + 5,10-methylenetetrahydromethanopterin(3-)  (intracellular)
   Genes: AZOBR_p270085

35. 5,10-Methylenetetrahydromethanopterin:coenzyme-F420 oxidoreductase, EC 1.12.98.2, 1.5.99.9
   H(+) + reduced coenzyme F420 + 5,10-(methanylylidene)tetrahydromethanopterin(2-) <-> 2 H(+) + coenzyme gamma-F420-2(4-) + 5,10-methylenetetrahydromethanopterin(3-)  (intracellular)
   Genes: AZOBR_p270085

Genes: AZOBR_150016, AZOBR_p440083, AZOBR_100325, AZOBR_p420024, AZOBR_10440, AZOBR_40314, AZOBR_p1120003, AZOBR_p430039, AZOBR_100017, AZOBR_100390, AZOBR_10049, AZOBR_p1130006, AZOBR_200162, AZOBR_150137, AZOBR_p130098, AZOBR_150084, AZOBR_100106, AZOBR_140239, AZOBR_150031, AZOBR_110005, AZOBR_40255, AZOBR_180142, AZOBR_40436, AZOBR_180141, AZOBR_40437, AZOBR_p220044, AZOBR_p220045, AZOBR_70054, AZOBR_70055, AZOBR_70057, AZOBR_p1100042, AZOBR_p1100043, AZOBR_p1100044, AZOBR_p110137, AZOBR_p110138, AZOBR_p110139, AZOBR_p110141, AZOBR_p1110010, AZOBR_p1110011, AZOBR_p1110012, AZOBR_p130212, AZOBR_p130213, AZOBR_p270080, AZOBR_p270085, AZOBR_p270082, AZOBR_p270089, AZOBR_p270087, AZOBR_p270088, AZOBR_p270090, AZOBR_120019, AZOBR_120021, AZOBR_p410013, AZOBR_p410014, AZOBR_20017, AZOBR_p440183, AZOBR_40292, AZOBR_50034, AZOBR_50035, AZOBR_50036, AZOBR_p110001, AZOBR_p110002, AZOBR_p1140119, AZOBR_p1180036, AZOBR_p1180037, AZOBR_p230043, AZOBR_p270287, AZOBR_p310092, AZOBR_p310094, AZOBR_p420023, AZOBR_p430062, AZOBR_100175, AZOBR_p1160003, AZOBR_p420013

Subsystem: Methane metabolism